Pathway: Glycerophospholipid metabolism - Thermoproteus tenax
KEGG pathway ttn00564
Organism: Thermoproteus tenax (Prokaryotes > Archaea > Thermoproteota > Thermoproteus)
Derived from the reference map by orthology, which does not show that the pathway is active here.
Class: Metabolism > Lipid metabolism

## Reactions
  sn-Glycero-3-phosphocholine => sn-Glycerol 3-phosphate + Choline. sn-Glycero-3-phosphocholine + H2O <=> Choline + sn-Glycerol 3-phosphate (R01030, EC 3.1.4.46). Catalysed by glycerophosphoryl diester phosphodiesterase: ugpQ (TTX_1609).
  Glycerone phosphate => sn-Glycerol 1-phosphate. sn-Glycerol 1-phosphate + NAD+ <=> Glycerone phosphate + NADH + H+ (R05679, EC 1.1.1.261). Catalysed by glycerol-1-phosphate dehydrogenase [NAD(P)+]: gldA (TTX_1518).
  sn-Glycerol 1-phosphate => 3-(O-Geranylgeranyl)-sn-glycerol 1-phosphate. Geranylgeranyl diphosphate + sn-Glycerol 1-phosphate <=> Diphosphate + 3-(O-Geranylgeranyl)-sn-glycerol 1-phosphate (R04158, EC 2.5.1.41). Catalysed by phosphoglycerol geranylgeranyltransferase: TTX_1714.
  3-(O-Geranylgeranyl)-sn-glycerol 1-phosphate => 2,3-Bis-(O-geranylgeranyl)-sn-glycerol 1-phosphate. Geranylgeranyl diphosphate + 3-(O-Geranylgeranyl)-sn-glycerol 1-phosphate <=> Diphosphate + 2,3-Bis-(O-geranylgeranyl)-sn-glycerol 1-phosphate (R04520, EC 2.5.1.42). Catalysed by geranylgeranylglycerol-phosphate geranylgeranyltransferase: ubiA (TTX_1501).
  2,3-Bis-(O-geranylgeranyl)-sn-glycerol 1-phosphate => CDP-2,3-bis-(O-geranylgeranyl)-sn-glycerol. CTP + 2,3-Bis-(O-geranylgeranyl)-sn-glycerol 1-phosphate <=> Diphosphate + CDP-2,3-bis-(O-geranylgeranyl)-sn-glycerol (R08966, EC 2.7.7.67). Catalysed by CDP-2,3-bis-(O-geranylgeranyl)-sn-glycerol synthase: TTX_1683.
  Glycerone phosphate => sn-Glycerol 1-phosphate. sn-Glycerol 1-phosphate + NADP+ <=> Glycerone phosphate + NADPH + H+ (R05680, EC 1.1.1.261). Catalysed by glycerol-1-phosphate dehydrogenase [NAD(P)+]: gldA.
  sn-Glycero-3-phosphoethanolamine => Ethanolamine + sn-Glycerol 3-phosphate. sn-Glycero-3-phosphoethanolamine + H2O <=> Ethanolamine + sn-Glycerol 3-phosphate (R01470, EC 3.1.4.46). Catalysed by glycerophosphoryl diester phosphodiesterase: ugpQ.
